AGORA2 Brachyspira aalborgi PC2777IV: Butanoate metabolism
Organism: Brachyspira aalborgi PC2777IV
4 reactions and 5 genes.

reaction | equation | compartment | EC | gene rule | PMID
ACOAD1: acyl-CoA dehydrogenase (butanoyl-CoA) | crotonoyl-CoA(4-) + proton + Nicotinamide adenine dinucleotide - reduced ⇌ Butanoyl-CoA + Nicotinamide adenine dinucleotide | cytosol | 1.3.8.1 | Brachyspira_aalborgi_PC2777IV__.RAST.CDS.522 | -
BCOAACT: butyrate---acetoacetate CoA-transferase | Acetoacetate + Butanoyl-CoA ⇌ Acetoacetyl-CoA + Butyrate | cytosol | 2.8.3.9 | Brachyspira_aalborgi_PC2777IV__.RAST.CDS.1295 or Brachyspira_aalborgi_PC2777IV__.RAST.CDS.1294 | -
PHPB2i: acetoacetyl-CoA reductase reversible | Acetoacetyl-CoA + proton + Nicotinamide adenine dinucleotide phosphate - reduced → (S)-3-hydroxybutanoyl-CoA(4-) + Nicotinamide adenine dinucleotide phosphate | cytosol | - | Brachyspira_aalborgi_PC2777IV__.RAST.CDS.1244 | -
BDH: (R)-3-Hydroxybutanoate:NAD+ oxidoreductase | (R)-3-hydroxybutyrate + Nicotinamide adenine dinucleotide ⇌ Acetoacetate + proton + Nicotinamide adenine dinucleotide - reduced | cytosol | 1.1.1.30 | Brachyspira_aalborgi_PC2777IV__.RAST.CDS.1247 | -